Glycerolipid metabolism in Physeter macrocephalus

Class: Lipid metabolism. Proteins placed by automatic annotation (unreviewed entries).

Member: diacylglycerol kinase (ATP) (EC 2.7.1.107). Genes: DGKH (A0A2Y9SSP3), DGKD (A0A455APG4), DGKG (A0A455BIM8)
  a 1,2-diacyl-sn-glycerol + ATP = a 1,2-diacyl-sn-glycero-3-phosphate + ADP + H(+) [RHEA:10272]
  1,2-di-(9Z-octadecenoyl)-sn-glycerol + ATP = 1,2-di-(9Z-octadecenoyl)-sn-glycero-3-phosphate + ADP + H(+) [RHEA:40327]
Member: diacylglycerol kinase (ATP) (EC 2.7.1.107); acylglycerol kinase (EC 2.7.1.94); ceramide kinase (EC 2.7.1.138). Genes: AGK (A0A2Y9EJ26)
  a 1,2-diacyl-sn-glycerol + ATP = a 1,2-diacyl-sn-glycero-3-phosphate + ADP + H(+) [RHEA:10272]
  1,2-di-(9Z-octadecenoyl)-sn-glycerol + ATP = 1,2-di-(9Z-octadecenoyl)-sn-glycero-3-phosphate + ADP + H(+) [RHEA:40327]
  a 2-acylglycerol + ATP = a 2-acyl-sn-glycerol 3-phosphate + ADP + H(+) [RHEA:39847]
  a 1-acyl-sn-glycerol + ATP = a 1-acyl-sn-glycero-3-phosphate + ADP + H(+) [RHEA:33747]
  1-(5Z,8Z,11Z,14Z-eicosatetraenoyl)-sn-glycerol + ATP = 1-(5Z,8Z,11Z,14Z-eicosatetraenoyl)-sn-glycero-3-phosphate + ADP + H(+) [RHEA:43328]
  1-hexadecanoyl-sn-glycerol + ATP = 1-hexadecanoyl-sn-glycero-3-phosphate + ADP + H(+) [RHEA:43308]
  N-(hexanoyl)sphing-4-enine + ATP = N-hexanoylsphing-4-enine 1-phosphate + ADP + H(+) [RHEA:43312]
  2-(5Z,8Z,11Z,14Z-eicosatetraenoyl)-glycerol + ATP = 2-(5Z,8Z,11Z,14Z-eicosatetraenoyl)-sn-glycero-3-phosphate + ADP + H(+) [RHEA:43316]
  1-(9Z-octadecenoyl)-sn-glycerol + ATP = 1-(9Z-octadecenoyl)-sn-glycero-3-phosphate + ADP + H(+) [RHEA:41079]
  a monoacylglycerol + ATP = a monoacyl-sn-glycero-3-phosphate + ADP + H(+) [RHEA:19293]
  an N-acylsphing-4-enine + ATP = an N-acylsphing-4-enine 1-phosphate + ADP + H(+) [RHEA:17929]
Member: diacylglycerol kinase (ATP) (EC 2.7.1.107). Genes: DGKZ (A0A455ASQ0)
  a 1,2-diacyl-sn-glycerol + ATP = a 1,2-diacyl-sn-glycero-3-phosphate + ADP + H(+) [RHEA:10272]
  1,2-di-(9Z-octadecenoyl)-sn-glycerol + ATP = 1,2-di-(9Z-octadecenoyl)-sn-glycero-3-phosphate + ADP + H(+) [RHEA:40327]
  1-octadecanoyl-2-(5Z,8Z,11Z,14Z-eicosatetraenoyl)-sn-glycerol + ATP = 1-octadecanoyl-2-(5Z,8Z,11Z,14Z-eicosatetraenoyl)-sn-glycero-3-phosphate + ADP + H(+) [RHEA:40323]
Member: diacylglycerol kinase (ATP) (EC 2.7.1.107). Genes: DGKG (A0A455BFH6)
  a 1,2-diacyl-sn-glycerol + ATP = a 1,2-diacyl-sn-glycero-3-phosphate + ADP + H(+) [RHEA:10272]
  1,2-di-(9Z-octadecenoyl)-sn-glycerol + ATP = 1,2-di-(9Z-octadecenoyl)-sn-glycero-3-phosphate + ADP + H(+) [RHEA:40327]
  1-octadecanoyl-2-(5Z,8Z,11Z,14Z-eicosatetraenoyl)-sn-glycerol + ATP = 1-octadecanoyl-2-(5Z,8Z,11Z,14Z-eicosatetraenoyl)-sn-glycero-3-phosphate + ADP + H(+) [RHEA:40323]
  1,2-didecanoyl-sn-glycerol + ATP = 1,2-didecanoyl-sn-glycero-3-phosphate + ADP + H(+) [RHEA:43428]
Member: diacylglycerol kinase (ATP) (EC 2.7.1.107); alkylglycerol kinase (EC 2.7.1.93). Genes: DGKZ (A0A2Y9TDU7)
  a 1,2-diacyl-sn-glycerol + ATP = a 1,2-diacyl-sn-glycero-3-phosphate + ADP + H(+) [RHEA:10272]
  1,2-di-(9Z-octadecenoyl)-sn-glycerol + ATP = 1,2-di-(9Z-octadecenoyl)-sn-glycero-3-phosphate + ADP + H(+) [RHEA:40327]
  1-octadecanoyl-2-(5Z,8Z,11Z,14Z-eicosatetraenoyl)-sn-glycerol + ATP = 1-octadecanoyl-2-(5Z,8Z,11Z,14Z-eicosatetraenoyl)-sn-glycero-3-phosphate + ADP + H(+) [RHEA:40323]
  1,2-didecanoyl-sn-glycerol + ATP = 1,2-didecanoyl-sn-glycero-3-phosphate + ADP + H(+) [RHEA:43428]
  a 1-O-alkyl-sn-glycerol + ATP = a 1-O-alkyl-sn-glycero-3-phosphate + ADP + H(+) [RHEA:16937]
  1-O-hexadecyl-sn-glycerol + ATP = 1-O-hexadecyl-sn-glycero-3-phosphate + ADP + H(+) [RHEA:41672]
  1-O-hexadecyl-2-acetyl-sn-glycerol + ATP = 1-O-hexadecyl-2-acetyl-sn-glycero-3-phosphate + ADP + H(+) [RHEA:41676]
  1-O-alkyl-2-acyl-sn-glycerol + ATP = 1-O-alkyl-2-acyl-sn-glycero-3-phosphate + ADP + H(+) [RHEA:44072]
  1-O-hexadecyl-2-(5Z,8Z,11Z,14Z-eicosatetraenoyl)-sn-glycerol + ATP = 1-O-hexadecyl-2-(5Z,8Z,11Z,14Z-eicosatetraenoyl)-sn-glycero-3-phosphate + ADP + H(+) [RHEA:40403]
  1-hexadecanoyl-2-(9Z-octadecenoyl)-sn-glycerol + ATP = 1-hexadecanoyl-2-(9Z-octadecenoyl)-sn-glycero-3-phosphate + ADP + H(+) [RHEA:43416]
  1-O-hexadecyl-2-(9Z-octadecenoyl)-sn-glycerol + ATP = 1-O-hexadecyl-2-(9Z-octadecenoyl)-sn-glycero-3-phosphate + ADP + H(+) [RHEA:40407]
  1-hexadecanoyl-2-(5Z,8Z,11Z,14Z-eicosatetraenoyl)-sn-glycerol + ATP = 1-hexadecanoyl-2-(5Z,8Z,11Z,14Z-eicosatetraenoyl)-sn-glycero-3-phosphate + ADP + H(+) [RHEA:40335]
  1,2-di-(5Z,8Z,11Z,14Z)-eicosatetraenoyl-sn-glycerol + ATP = 1,2-di-(5Z,8Z,11Z,14Z)-eicosatetraenoyl-sn-glycero-3-phosphate + ADP + H(+) [RHEA:40351]
  1-eicosanoyl-2-(5Z,8Z,11Z,14Z)-eicosatetraenoyl-sn-glycerol + ATP = 1-eicosanoyl-2-(5Z,8Z,11Z,14Z)-eicosatetraenoyl-sn-glycero-3-phosphate + ADP + H(+) [RHEA:40331]
  1-octadecanoyl-2-(9Z-octadecenoyl)-sn-glycerol + ATP = 1-octadecanoyl-2-(9Z-octadecenoyl)-sn-glycero-3-phosphate + ADP + H(+) [RHEA:43424]
  1,2-ditetradecanoyl-sn-glycerol + ATP = 1,2-ditetradecanoyl-sn-glycero-3-phosphate + ADP + H(+) [RHEA:43444]
  1-(9Z-octadecenoyl)-2-hexadecanoyl-sn-glycerol + ATP = 1-(9Z)-octadecenoyl-2-hexadecanoyl-sn-glycero-3-phosphate + ADP + H(+) [RHEA:43420]
  1-octadecanoyl-2-(4Z,7Z,10Z,13Z,16Z,19Z-docosahexaenoyl)-sn-glycerol + ATP = 1-octadecanoyl-2-(4Z,7Z,10Z,13Z,16Z,19Z-docosahexaenoyl)-sn-glycero-3-phosphate + ADP + H(+) [RHEA:40359]
Member: diacylglycerol kinase (ATP) (EC 2.7.1.107); alkylglycerol kinase (EC 2.7.1.93). Genes: DGKZ (A0A455ATZ8)
  a 1,2-diacyl-sn-glycerol + ATP = a 1,2-diacyl-sn-glycero-3-phosphate + ADP + H(+) [RHEA:10272]
  1,2-di-(9Z-octadecenoyl)-sn-glycerol + ATP = 1,2-di-(9Z-octadecenoyl)-sn-glycero-3-phosphate + ADP + H(+) [RHEA:40327]
  1-octadecanoyl-2-(5Z,8Z,11Z,14Z-eicosatetraenoyl)-sn-glycerol + ATP = 1-octadecanoyl-2-(5Z,8Z,11Z,14Z-eicosatetraenoyl)-sn-glycero-3-phosphate + ADP + H(+) [RHEA:40323]
  1,2-didecanoyl-sn-glycerol + ATP = 1,2-didecanoyl-sn-glycero-3-phosphate + ADP + H(+) [RHEA:43428]
  a 1-O-alkyl-sn-glycerol + ATP = a 1-O-alkyl-sn-glycero-3-phosphate + ADP + H(+) [RHEA:16937]
  1-O-hexadecyl-sn-glycerol + ATP = 1-O-hexadecyl-sn-glycero-3-phosphate + ADP + H(+) [RHEA:41672]
  1-O-hexadecyl-2-acetyl-sn-glycerol + ATP = 1-O-hexadecyl-2-acetyl-sn-glycero-3-phosphate + ADP + H(+) [RHEA:41676]
  1-O-alkyl-2-acyl-sn-glycerol + ATP = 1-O-alkyl-2-acyl-sn-glycero-3-phosphate + ADP + H(+) [RHEA:44072]
  1-O-hexadecyl-2-(9Z-octadecenoyl)-sn-glycerol + ATP = 1-O-hexadecyl-2-(9Z-octadecenoyl)-sn-glycero-3-phosphate + ADP + H(+) [RHEA:40407]
  1-O-hexadecyl-2-(5Z,8Z,11Z,14Z-eicosatetraenoyl)-sn-glycerol + ATP = 1-O-hexadecyl-2-(5Z,8Z,11Z,14Z-eicosatetraenoyl)-sn-glycero-3-phosphate + ADP + H(+) [RHEA:40403]
  1-hexadecanoyl-2-(9Z-octadecenoyl)-sn-glycerol + ATP = 1-hexadecanoyl-2-(9Z-octadecenoyl)-sn-glycero-3-phosphate + ADP + H(+) [RHEA:43416]
  1-eicosanoyl-2-(5Z,8Z,11Z,14Z)-eicosatetraenoyl-sn-glycerol + ATP = 1-eicosanoyl-2-(5Z,8Z,11Z,14Z)-eicosatetraenoyl-sn-glycero-3-phosphate + ADP + H(+) [RHEA:40331]
  1,2-di-(5Z,8Z,11Z,14Z)-eicosatetraenoyl-sn-glycerol + ATP = 1,2-di-(5Z,8Z,11Z,14Z)-eicosatetraenoyl-sn-glycero-3-phosphate + ADP + H(+) [RHEA:40351]
  1-hexadecanoyl-2-(5Z,8Z,11Z,14Z-eicosatetraenoyl)-sn-glycerol + ATP = 1-hexadecanoyl-2-(5Z,8Z,11Z,14Z-eicosatetraenoyl)-sn-glycero-3-phosphate + ADP + H(+) [RHEA:40335]
  1,2-ditetradecanoyl-sn-glycerol + ATP = 1,2-ditetradecanoyl-sn-glycero-3-phosphate + ADP + H(+) [RHEA:43444]
  1-octadecanoyl-2-(9Z-octadecenoyl)-sn-glycerol + ATP = 1-octadecanoyl-2-(9Z-octadecenoyl)-sn-glycero-3-phosphate + ADP + H(+) [RHEA:43424]
  1-octadecanoyl-2-(4Z,7Z,10Z,13Z,16Z,19Z-docosahexaenoyl)-sn-glycerol + ATP = 1-octadecanoyl-2-(4Z,7Z,10Z,13Z,16Z,19Z-docosahexaenoyl)-sn-glycero-3-phosphate + ADP + H(+) [RHEA:40359]
  1-(9Z-octadecenoyl)-2-hexadecanoyl-sn-glycerol + ATP = 1-(9Z)-octadecenoyl-2-hexadecanoyl-sn-glycero-3-phosphate + ADP + H(+) [RHEA:43420]
Member: diacylglycerol kinase (ATP) (EC 2.7.1.107); alkylglycerol kinase (EC 2.7.1.93). Genes: DGKA (A0A2Y9FRS5)
  a 1,2-diacyl-sn-glycerol + ATP = a 1,2-diacyl-sn-glycero-3-phosphate + ADP + H(+) [RHEA:10272]
  1,2-di-(9Z-octadecenoyl)-sn-glycerol + ATP = 1,2-di-(9Z-octadecenoyl)-sn-glycero-3-phosphate + ADP + H(+) [RHEA:40327]
  1-octadecanoyl-2-(5Z,8Z,11Z,14Z-eicosatetraenoyl)-sn-glycerol + ATP = 1-octadecanoyl-2-(5Z,8Z,11Z,14Z-eicosatetraenoyl)-sn-glycero-3-phosphate + ADP + H(+) [RHEA:40323]
  1,2-didecanoyl-sn-glycerol + ATP = 1,2-didecanoyl-sn-glycero-3-phosphate + ADP + H(+) [RHEA:43428]
  a 1-O-alkyl-sn-glycerol + ATP = a 1-O-alkyl-sn-glycero-3-phosphate + ADP + H(+) [RHEA:16937]
  1-O-hexadecyl-sn-glycerol + ATP = 1-O-hexadecyl-sn-glycero-3-phosphate + ADP + H(+) [RHEA:41672]
  1-O-alkyl-2-acyl-sn-glycerol + ATP = 1-O-alkyl-2-acyl-sn-glycero-3-phosphate + ADP + H(+) [RHEA:44072]
  1-O-hexadecyl-2-acetyl-sn-glycerol + ATP = 1-O-hexadecyl-2-acetyl-sn-glycero-3-phosphate + ADP + H(+) [RHEA:41676]
  1-O-hexadecyl-2-(9Z-octadecenoyl)-sn-glycerol + ATP = 1-O-hexadecyl-2-(9Z-octadecenoyl)-sn-glycero-3-phosphate + ADP + H(+) [RHEA:40407]
  1-O-hexadecyl-2-(5Z,8Z,11Z,14Z-eicosatetraenoyl)-sn-glycerol + ATP = 1-O-hexadecyl-2-(5Z,8Z,11Z,14Z-eicosatetraenoyl)-sn-glycero-3-phosphate + ADP + H(+) [RHEA:40403]
  1-hexadecanoyl-2-(9Z-octadecenoyl)-sn-glycerol + ATP = 1-hexadecanoyl-2-(9Z-octadecenoyl)-sn-glycero-3-phosphate + ADP + H(+) [RHEA:43416]
  2-(9Z-octadecenoyl)-glycerol + ATP = 2-(9Z-octadecenoyl)-sn-glycero-3-phosphate + ADP + H(+) [RHEA:63328]
  1,2-dihexadecanoyl-sn-glycerol + ATP = 1,2-dihexadecanoyl-sn-glycero-3-phosphate + ADP + H(+) [RHEA:63324]
Member: diacylglycerol kinase (ATP) (EC 2.7.1.107). Genes: DGKB (A0A2Y9T608)
  a 1,2-diacyl-sn-glycerol + ATP = a 1,2-diacyl-sn-glycero-3-phosphate + ADP + H(+) [RHEA:10272]
  1,2-di-(9Z-octadecenoyl)-sn-glycerol + ATP = 1,2-di-(9Z-octadecenoyl)-sn-glycero-3-phosphate + ADP + H(+) [RHEA:40327]
  1-octadecanoyl-2-(5Z,8Z,11Z,14Z-eicosatetraenoyl)-sn-glycerol + ATP = 1-octadecanoyl-2-(5Z,8Z,11Z,14Z-eicosatetraenoyl)-sn-glycero-3-phosphate + ADP + H(+) [RHEA:40323]
  1,2-didecanoyl-sn-glycerol + ATP = 1,2-didecanoyl-sn-glycero-3-phosphate + ADP + H(+) [RHEA:43428]
  1-octadecanoyl-2-(9Z,12Z)-octadecadienoyl-sn-glycerol + ATP = 1-octadecanoyl-2-(9Z,12Z-octadecadienoyl)-sn-glycero-3-phosphate + ADP + H(+) [RHEA:40339]
Member: diacylglycerol kinase (ATP) (EC 2.7.1.107); alkylglycerol kinase (EC 2.7.1.93). Genes: DGKZ (A0A2Y9FKI6)
  a 1,2-diacyl-sn-glycerol + ATP = a 1,2-diacyl-sn-glycero-3-phosphate + ADP + H(+) [RHEA:10272]
  1,2-di-(9Z-octadecenoyl)-sn-glycerol + ATP = 1,2-di-(9Z-octadecenoyl)-sn-glycero-3-phosphate + ADP + H(+) [RHEA:40327]
  1-octadecanoyl-2-(5Z,8Z,11Z,14Z-eicosatetraenoyl)-sn-glycerol + ATP = 1-octadecanoyl-2-(5Z,8Z,11Z,14Z-eicosatetraenoyl)-sn-glycero-3-phosphate + ADP + H(+) [RHEA:40323]
  1,2-didecanoyl-sn-glycerol + ATP = 1,2-didecanoyl-sn-glycero-3-phosphate + ADP + H(+) [RHEA:43428]
  1-O-hexadecyl-2-acetyl-sn-glycerol + ATP = 1-O-hexadecyl-2-acetyl-sn-glycero-3-phosphate + ADP + H(+) [RHEA:41676]
  1-O-hexadecyl-sn-glycerol + ATP = 1-O-hexadecyl-sn-glycero-3-phosphate + ADP + H(+) [RHEA:41672]
  1-O-alkyl-2-acyl-sn-glycerol + ATP = 1-O-alkyl-2-acyl-sn-glycero-3-phosphate + ADP + H(+) [RHEA:44072]
  a 1-O-alkyl-sn-glycerol + ATP = a 1-O-alkyl-sn-glycero-3-phosphate + ADP + H(+) [RHEA:16937]
  1-O-hexadecyl-2-(9Z-octadecenoyl)-sn-glycerol + ATP = 1-O-hexadecyl-2-(9Z-octadecenoyl)-sn-glycero-3-phosphate + ADP + H(+) [RHEA:40407]
  1-O-hexadecyl-2-(5Z,8Z,11Z,14Z-eicosatetraenoyl)-sn-glycerol + ATP = 1-O-hexadecyl-2-(5Z,8Z,11Z,14Z-eicosatetraenoyl)-sn-glycero-3-phosphate + ADP + H(+) [RHEA:40403]
  1-hexadecanoyl-2-(9Z-octadecenoyl)-sn-glycerol + ATP = 1-hexadecanoyl-2-(9Z-octadecenoyl)-sn-glycero-3-phosphate + ADP + H(+) [RHEA:43416]
  1-eicosanoyl-2-(5Z,8Z,11Z,14Z)-eicosatetraenoyl-sn-glycerol + ATP = 1-eicosanoyl-2-(5Z,8Z,11Z,14Z)-eicosatetraenoyl-sn-glycero-3-phosphate + ADP + H(+) [RHEA:40331]
  1,2-di-(5Z,8Z,11Z,14Z)-eicosatetraenoyl-sn-glycerol + ATP = 1,2-di-(5Z,8Z,11Z,14Z)-eicosatetraenoyl-sn-glycero-3-phosphate + ADP + H(+) [RHEA:40351]
  1-hexadecanoyl-2-(5Z,8Z,11Z,14Z-eicosatetraenoyl)-sn-glycerol + ATP = 1-hexadecanoyl-2-(5Z,8Z,11Z,14Z-eicosatetraenoyl)-sn-glycero-3-phosphate + ADP + H(+) [RHEA:40335]
  1-(9Z-octadecenoyl)-2-hexadecanoyl-sn-glycerol + ATP = 1-(9Z)-octadecenoyl-2-hexadecanoyl-sn-glycero-3-phosphate + ADP + H(+) [RHEA:43420]
  1-octadecanoyl-2-(4Z,7Z,10Z,13Z,16Z,19Z-docosahexaenoyl)-sn-glycerol + ATP = 1-octadecanoyl-2-(4Z,7Z,10Z,13Z,16Z,19Z-docosahexaenoyl)-sn-glycero-3-phosphate + ADP + H(+) [RHEA:40359]
  1-octadecanoyl-2-(9Z-octadecenoyl)-sn-glycerol + ATP = 1-octadecanoyl-2-(9Z-octadecenoyl)-sn-glycero-3-phosphate + ADP + H(+) [RHEA:43424]
  1,2-ditetradecanoyl-sn-glycerol + ATP = 1,2-ditetradecanoyl-sn-glycero-3-phosphate + ADP + H(+) [RHEA:43444]
Member: diacylglycerol kinase (ATP) (EC 2.7.1.107); alkylglycerol kinase (EC 2.7.1.93). Genes: DGKZ (A0A455AUP5)
  a 1,2-diacyl-sn-glycerol + ATP = a 1,2-diacyl-sn-glycero-3-phosphate + ADP + H(+) [RHEA:10272]
  1,2-di-(9Z-octadecenoyl)-sn-glycerol + ATP = 1,2-di-(9Z-octadecenoyl)-sn-glycero-3-phosphate + ADP + H(+) [RHEA:40327]
  1-octadecanoyl-2-(5Z,8Z,11Z,14Z-eicosatetraenoyl)-sn-glycerol + ATP = 1-octadecanoyl-2-(5Z,8Z,11Z,14Z-eicosatetraenoyl)-sn-glycero-3-phosphate + ADP + H(+) [RHEA:40323]
  1,2-didecanoyl-sn-glycerol + ATP = 1,2-didecanoyl-sn-glycero-3-phosphate + ADP + H(+) [RHEA:43428]
  1-O-alkyl-2-acyl-sn-glycerol + ATP = 1-O-alkyl-2-acyl-sn-glycero-3-phosphate + ADP + H(+) [RHEA:44072]
  a 1-O-alkyl-sn-glycerol + ATP = a 1-O-alkyl-sn-glycero-3-phosphate + ADP + H(+) [RHEA:16937]
  1-O-hexadecyl-sn-glycerol + ATP = 1-O-hexadecyl-sn-glycero-3-phosphate + ADP + H(+) [RHEA:41672]
  1-O-hexadecyl-2-acetyl-sn-glycerol + ATP = 1-O-hexadecyl-2-acetyl-sn-glycero-3-phosphate + ADP + H(+) [RHEA:41676]
  1-O-hexadecyl-2-(5Z,8Z,11Z,14Z-eicosatetraenoyl)-sn-glycerol + ATP = 1-O-hexadecyl-2-(5Z,8Z,11Z,14Z-eicosatetraenoyl)-sn-glycero-3-phosphate + ADP + H(+) [RHEA:40403]
  1-hexadecanoyl-2-(9Z-octadecenoyl)-sn-glycerol + ATP = 1-hexadecanoyl-2-(9Z-octadecenoyl)-sn-glycero-3-phosphate + ADP + H(+) [RHEA:43416]
  1-O-hexadecyl-2-(9Z-octadecenoyl)-sn-glycerol + ATP = 1-O-hexadecyl-2-(9Z-octadecenoyl)-sn-glycero-3-phosphate + ADP + H(+) [RHEA:40407]
  1-hexadecanoyl-2-(5Z,8Z,11Z,14Z-eicosatetraenoyl)-sn-glycerol + ATP = 1-hexadecanoyl-2-(5Z,8Z,11Z,14Z-eicosatetraenoyl)-sn-glycero-3-phosphate + ADP + H(+) [RHEA:40335]
  1,2-di-(5Z,8Z,11Z,14Z)-eicosatetraenoyl-sn-glycerol + ATP = 1,2-di-(5Z,8Z,11Z,14Z)-eicosatetraenoyl-sn-glycero-3-phosphate + ADP + H(+) [RHEA:40351]
  1-eicosanoyl-2-(5Z,8Z,11Z,14Z)-eicosatetraenoyl-sn-glycerol + ATP = 1-eicosanoyl-2-(5Z,8Z,11Z,14Z)-eicosatetraenoyl-sn-glycero-3-phosphate + ADP + H(+) [RHEA:40331]
  1-octadecanoyl-2-(9Z-octadecenoyl)-sn-glycerol + ATP = 1-octadecanoyl-2-(9Z-octadecenoyl)-sn-glycero-3-phosphate + ADP + H(+) [RHEA:43424]
  1-octadecanoyl-2-(4Z,7Z,10Z,13Z,16Z,19Z-docosahexaenoyl)-sn-glycerol + ATP = 1-octadecanoyl-2-(4Z,7Z,10Z,13Z,16Z,19Z-docosahexaenoyl)-sn-glycero-3-phosphate + ADP + H(+) [RHEA:40359]
  1,2-ditetradecanoyl-sn-glycerol + ATP = 1,2-ditetradecanoyl-sn-glycero-3-phosphate + ADP + H(+) [RHEA:43444]
  1-(9Z-octadecenoyl)-2-hexadecanoyl-sn-glycerol + ATP = 1-(9Z)-octadecenoyl-2-hexadecanoyl-sn-glycero-3-phosphate + ADP + H(+) [RHEA:43420]
Member: diacylglycerol kinase (ATP) (EC 2.7.1.107). Genes: DGKE (A0A455CAD6)
  a 1,2-diacyl-sn-glycerol + ATP = a 1,2-diacyl-sn-glycero-3-phosphate + ADP + H(+) [RHEA:10272]
  1,2-di-(9Z-octadecenoyl)-sn-glycerol + ATP = 1,2-di-(9Z-octadecenoyl)-sn-glycero-3-phosphate + ADP + H(+) [RHEA:40327]
  1-octadecanoyl-2-(9Z,12Z)-octadecadienoyl-sn-glycerol + ATP = 1-octadecanoyl-2-(9Z,12Z-octadecadienoyl)-sn-glycero-3-phosphate + ADP + H(+) [RHEA:40339]
  1-eicosanoyl-2-(5Z,8Z,11Z,14Z)-eicosatetraenoyl-sn-glycerol + ATP = 1-eicosanoyl-2-(5Z,8Z,11Z,14Z)-eicosatetraenoyl-sn-glycero-3-phosphate + ADP + H(+) [RHEA:40331]
  1,2-di-(5Z,8Z,11Z,14Z)-eicosatetraenoyl-sn-glycerol + ATP = 1,2-di-(5Z,8Z,11Z,14Z)-eicosatetraenoyl-sn-glycero-3-phosphate + ADP + H(+) [RHEA:40351]
  1-hexadecanoyl-2-(5Z,8Z,11Z,14Z-eicosatetraenoyl)-sn-glycerol + ATP = 1-hexadecanoyl-2-(5Z,8Z,11Z,14Z-eicosatetraenoyl)-sn-glycero-3-phosphate + ADP + H(+) [RHEA:40335]
  1,2-di-(9Z,12Z-octadecadienoyl)-sn-glycerol + ATP = 1,2-di-(9Z,12Z-octadecadienoyl)-sn-glycero-3-phosphate + ADP + H(+) [RHEA:40355]
Member: diacylglycerol kinase (ATP) (EC 2.7.1.107). Genes: DGKE (A0A455BZK8)
  a 1,2-diacyl-sn-glycerol + ATP = a 1,2-diacyl-sn-glycero-3-phosphate + ADP + H(+) [RHEA:10272]
  1,2-di-(9Z-octadecenoyl)-sn-glycerol + ATP = 1,2-di-(9Z-octadecenoyl)-sn-glycero-3-phosphate + ADP + H(+) [RHEA:40327]
  1-octadecanoyl-2-(9Z,12Z)-octadecadienoyl-sn-glycerol + ATP = 1-octadecanoyl-2-(9Z,12Z-octadecadienoyl)-sn-glycero-3-phosphate + ADP + H(+) [RHEA:40339]
  1-hexadecanoyl-2-(5Z,8Z,11Z,14Z-eicosatetraenoyl)-sn-glycerol + ATP = 1-hexadecanoyl-2-(5Z,8Z,11Z,14Z-eicosatetraenoyl)-sn-glycero-3-phosphate + ADP + H(+) [RHEA:40335]
  1-eicosanoyl-2-(5Z,8Z,11Z,14Z)-eicosatetraenoyl-sn-glycerol + ATP = 1-eicosanoyl-2-(5Z,8Z,11Z,14Z)-eicosatetraenoyl-sn-glycero-3-phosphate + ADP + H(+) [RHEA:40331]
  1,2-di-(5Z,8Z,11Z,14Z)-eicosatetraenoyl-sn-glycerol + ATP = 1,2-di-(5Z,8Z,11Z,14Z)-eicosatetraenoyl-sn-glycero-3-phosphate + ADP + H(+) [RHEA:40351]
  1,2-di-(9Z,12Z-octadecadienoyl)-sn-glycerol + ATP = 1,2-di-(9Z,12Z-octadecadienoyl)-sn-glycero-3-phosphate + ADP + H(+) [RHEA:40355]
Member: diacylglycerol kinase (ATP) (EC 2.7.1.107). Genes: DGKE (A0A455C3L6)
  a 1,2-diacyl-sn-glycerol + ATP = a 1,2-diacyl-sn-glycero-3-phosphate + ADP + H(+) [RHEA:10272]
  1,2-di-(9Z-octadecenoyl)-sn-glycerol + ATP = 1,2-di-(9Z-octadecenoyl)-sn-glycero-3-phosphate + ADP + H(+) [RHEA:40327]
  1-octadecanoyl-2-(9Z,12Z)-octadecadienoyl-sn-glycerol + ATP = 1-octadecanoyl-2-(9Z,12Z-octadecadienoyl)-sn-glycero-3-phosphate + ADP + H(+) [RHEA:40339]
  1-hexadecanoyl-2-(5Z,8Z,11Z,14Z-eicosatetraenoyl)-sn-glycerol + ATP = 1-hexadecanoyl-2-(5Z,8Z,11Z,14Z-eicosatetraenoyl)-sn-glycero-3-phosphate + ADP + H(+) [RHEA:40335]
  1,2-di-(5Z,8Z,11Z,14Z)-eicosatetraenoyl-sn-glycerol + ATP = 1,2-di-(5Z,8Z,11Z,14Z)-eicosatetraenoyl-sn-glycero-3-phosphate + ADP + H(+) [RHEA:40351]
  1-eicosanoyl-2-(5Z,8Z,11Z,14Z)-eicosatetraenoyl-sn-glycerol + ATP = 1-eicosanoyl-2-(5Z,8Z,11Z,14Z)-eicosatetraenoyl-sn-glycero-3-phosphate + ADP + H(+) [RHEA:40331]
  1,2-di-(9Z,12Z-octadecadienoyl)-sn-glycerol + ATP = 1,2-di-(9Z,12Z-octadecadienoyl)-sn-glycero-3-phosphate + ADP + H(+) [RHEA:40355]
Member: diacylglycerol O-acyltransferase (EC 2.3.1.20); retinol O-fatty-acyltransferase (EC 2.3.1.76). Genes: DGAT1 (A0A2Y9SBW3)
  hexadecane-1,2-diol + 2 hexadecanoyl-CoA = 1,2-O,O-dihexadecanoyl-1,2-hexadecanediol + 2 CoA [RHEA:38211]
  1,2-di-(9Z-octadecenoyl)-sn-glycerol + (9Z)-octadecenoyl-CoA = 1,2,3-tri-(9Z-octadecenoyl)-glycerol + CoA [RHEA:38219]
  an acyl-CoA + a 1,2-diacyl-sn-glycerol = a triacyl-sn-glycerol + CoA [RHEA:10868]
  1-octadecanoyl-2-(5Z,8Z,11Z,14Z-eicosatetraenoyl)-sn-glycerol + (9Z)-octadecenoyl-CoA = 1-octadecanoyl-2-(5Z,8Z,11Z,14Z)-eicosatetraenoyl-3-(9Z)-octadecenoyl-sn-glycerol + CoA [RHEA:38307]
  13-cis-retinol + hexadecanoyl-CoA = 13-cis-retinyl hexadecanoate + CoA [RHEA:55296]
  1,2-di-(9Z-octadecenoyl)-glycerol + (9Z)-octadecenoate + H(+) = 1,2,3-tri-(9Z-octadecenoyl)-glycerol + H2O [RHEA:38379]
  2,3-di-(9Z)-octadecenoyl-sn-glycerol + (9Z)-octadecenoyl-CoA = 1,2,3-tri-(9Z-octadecenoyl)-glycerol + CoA [RHEA:38439]
  all-trans-retinol + an acyl-CoA = an all-trans-retinyl ester + CoA [RHEA:11488]
  1,3-di-(9Z-octadecenoyl)-glycerol + (9Z)-octadecenoyl-CoA = 1,2,3-tri-(9Z-octadecenoyl)-glycerol + CoA [RHEA:38435]
  hexadecan-1-ol + hexadecanoyl-CoA = hexadecyl hexadecanoate + CoA [RHEA:38167]
  hexadecane-1,2-diol + hexadecanoyl-CoA = 2-hydroxyhexadecyl hexadecanoate + CoA [RHEA:38171]
  all-trans-retinol + hexadecanoyl-CoA = all-trans-retinyl hexadecanoate + CoA [RHEA:38175]
  1-O-(9Z-octadecyl)-3-(9Z-octadecenoyl)-glycerol + (9Z)-octadecenoyl-CoA = 1-O-(9Z-octadecenyl)-2,3-di-(9Z-octadecenoyl)glycerol + CoA [RHEA:55344]
  1,2-di-(9Z-octadecenoyl)-sn-glycerol + hexadecanoyl-CoA = 1,2-di-(9Z)-octadecenoyl-3-hexadecanoyl-sn-glycerol + CoA [RHEA:38163]
  2-(9Z-octadecenoyl)-glycerol + hexadecanoyl-CoA = 1-hexadecanoyl-2-(9Z-octadecenoyl)-sn-glycerol + CoA [RHEA:38071]
  1-O-(9Z-octadecenyl)-glycerol + (9Z)-octadecenoyl-CoA = 1-O-(9Z-octadecyl)-3-(9Z-octadecenoyl)-glycerol + CoA [RHEA:55340]
  2-(9Z-octadecenoyl)-glycerol + (9Z)-octadecenoyl-CoA = 1,2-di-(9Z-octadecenoyl)-sn-glycerol + CoA [RHEA:37911]
  1-(9Z-octadecenoyl)-glycerol + (9Z)-octadecenoyl-CoA = 1,2-di-(9Z-octadecenoyl)-glycerol + CoA [RHEA:37915]
Member: diacylglycerol kinase (ATP) (EC 2.7.1.107). Genes: DGKK (A0A2Y9SA68), DGKD (A0A2Y9SP65), DGKH (A0A455BVX2)
  1,2-di-(9Z-octadecenoyl)-sn-glycerol + ATP = 1,2-di-(9Z-octadecenoyl)-sn-glycero-3-phosphate + ADP + H(+) [RHEA:40327]
  a 1,2-diacyl-sn-glycerol + ATP = a 1,2-diacyl-sn-glycero-3-phosphate + ADP + H(+) [RHEA:10272]
Member: diacylglycerol kinase (ATP) (EC 2.7.1.107). Genes: DGKZ (A0A455ASQ5)
  1,2-di-(9Z-octadecenoyl)-sn-glycerol + ATP = 1,2-di-(9Z-octadecenoyl)-sn-glycero-3-phosphate + ADP + H(+) [RHEA:40327]
  a 1,2-diacyl-sn-glycerol + ATP = a 1,2-diacyl-sn-glycero-3-phosphate + ADP + H(+) [RHEA:10272]
  1-octadecanoyl-2-(5Z,8Z,11Z,14Z-eicosatetraenoyl)-sn-glycerol + ATP = 1-octadecanoyl-2-(5Z,8Z,11Z,14Z-eicosatetraenoyl)-sn-glycero-3-phosphate + ADP + H(+) [RHEA:40323]
Member: diacylglycerol kinase (ATP) (EC 2.7.1.107). Genes: DGKG (A0A2Y9SRJ7)
  1,2-di-(9Z-octadecenoyl)-sn-glycerol + ATP = 1,2-di-(9Z-octadecenoyl)-sn-glycero-3-phosphate + ADP + H(+) [RHEA:40327]
  a 1,2-diacyl-sn-glycerol + ATP = a 1,2-diacyl-sn-glycero-3-phosphate + ADP + H(+) [RHEA:10272]
  1-octadecanoyl-2-(5Z,8Z,11Z,14Z-eicosatetraenoyl)-sn-glycerol + ATP = 1-octadecanoyl-2-(5Z,8Z,11Z,14Z-eicosatetraenoyl)-sn-glycero-3-phosphate + ADP + H(+) [RHEA:40323]
  1,2-didecanoyl-sn-glycerol + ATP = 1,2-didecanoyl-sn-glycero-3-phosphate + ADP + H(+) [RHEA:43428]
Member: diacylglycerol kinase (ATP) (EC 2.7.1.107). Genes: DGKB (A0A2Y9T240)
  1,2-di-(9Z-octadecenoyl)-sn-glycerol + ATP = 1,2-di-(9Z-octadecenoyl)-sn-glycero-3-phosphate + ADP + H(+) [RHEA:40327]
  a 1,2-diacyl-sn-glycerol + ATP = a 1,2-diacyl-sn-glycero-3-phosphate + ADP + H(+) [RHEA:10272]
  1-octadecanoyl-2-(5Z,8Z,11Z,14Z-eicosatetraenoyl)-sn-glycerol + ATP = 1-octadecanoyl-2-(5Z,8Z,11Z,14Z-eicosatetraenoyl)-sn-glycero-3-phosphate + ADP + H(+) [RHEA:40323]
  1,2-didecanoyl-sn-glycerol + ATP = 1,2-didecanoyl-sn-glycero-3-phosphate + ADP + H(+) [RHEA:43428]
  1-octadecanoyl-2-(9Z,12Z)-octadecadienoyl-sn-glycerol + ATP = 1-octadecanoyl-2-(9Z,12Z-octadecadienoyl)-sn-glycero-3-phosphate + ADP + H(+) [RHEA:40339]
Member: diacylglycerol kinase (ATP) (EC 2.7.1.107); alkylglycerol kinase (EC 2.7.1.93). Genes: DGKZ (A0A2Y9THM3)
  1,2-di-(9Z-octadecenoyl)-sn-glycerol + ATP = 1,2-di-(9Z-octadecenoyl)-sn-glycero-3-phosphate + ADP + H(+) [RHEA:40327]
  a 1,2-diacyl-sn-glycerol + ATP = a 1,2-diacyl-sn-glycero-3-phosphate + ADP + H(+) [RHEA:10272]
  1-octadecanoyl-2-(5Z,8Z,11Z,14Z-eicosatetraenoyl)-sn-glycerol + ATP = 1-octadecanoyl-2-(5Z,8Z,11Z,14Z-eicosatetraenoyl)-sn-glycero-3-phosphate + ADP + H(+) [RHEA:40323]
  1,2-didecanoyl-sn-glycerol + ATP = 1,2-didecanoyl-sn-glycero-3-phosphate + ADP + H(+) [RHEA:43428]
  1-O-hexadecyl-sn-glycerol + ATP = 1-O-hexadecyl-sn-glycero-3-phosphate + ADP + H(+) [RHEA:41672]
  1-O-hexadecyl-2-acetyl-sn-glycerol + ATP = 1-O-hexadecyl-2-acetyl-sn-glycero-3-phosphate + ADP + H(+) [RHEA:41676]
  a 1-O-alkyl-sn-glycerol + ATP = a 1-O-alkyl-sn-glycero-3-phosphate + ADP + H(+) [RHEA:16937]
  1-O-alkyl-2-acyl-sn-glycerol + ATP = 1-O-alkyl-2-acyl-sn-glycero-3-phosphate + ADP + H(+) [RHEA:44072]
  1-O-hexadecyl-2-(9Z-octadecenoyl)-sn-glycerol + ATP = 1-O-hexadecyl-2-(9Z-octadecenoyl)-sn-glycero-3-phosphate + ADP + H(+) [RHEA:40407]
  1-O-hexadecyl-2-(5Z,8Z,11Z,14Z-eicosatetraenoyl)-sn-glycerol + ATP = 1-O-hexadecyl-2-(5Z,8Z,11Z,14Z-eicosatetraenoyl)-sn-glycero-3-phosphate + ADP + H(+) [RHEA:40403]
  1-hexadecanoyl-2-(9Z-octadecenoyl)-sn-glycerol + ATP = 1-hexadecanoyl-2-(9Z-octadecenoyl)-sn-glycero-3-phosphate + ADP + H(+) [RHEA:43416]
  1-hexadecanoyl-2-(5Z,8Z,11Z,14Z-eicosatetraenoyl)-sn-glycerol + ATP = 1-hexadecanoyl-2-(5Z,8Z,11Z,14Z-eicosatetraenoyl)-sn-glycero-3-phosphate + ADP + H(+) [RHEA:40335]
  1,2-di-(5Z,8Z,11Z,14Z)-eicosatetraenoyl-sn-glycerol + ATP = 1,2-di-(5Z,8Z,11Z,14Z)-eicosatetraenoyl-sn-glycero-3-phosphate + ADP + H(+) [RHEA:40351]
  1-eicosanoyl-2-(5Z,8Z,11Z,14Z)-eicosatetraenoyl-sn-glycerol + ATP = 1-eicosanoyl-2-(5Z,8Z,11Z,14Z)-eicosatetraenoyl-sn-glycero-3-phosphate + ADP + H(+) [RHEA:40331]
  1-(9Z-octadecenoyl)-2-hexadecanoyl-sn-glycerol + ATP = 1-(9Z)-octadecenoyl-2-hexadecanoyl-sn-glycero-3-phosphate + ADP + H(+) [RHEA:43420]
  1,2-ditetradecanoyl-sn-glycerol + ATP = 1,2-ditetradecanoyl-sn-glycero-3-phosphate + ADP + H(+) [RHEA:43444]
  1-octadecanoyl-2-(9Z-octadecenoyl)-sn-glycerol + ATP = 1-octadecanoyl-2-(9Z-octadecenoyl)-sn-glycero-3-phosphate + ADP + H(+) [RHEA:43424]
  1-octadecanoyl-2-(4Z,7Z,10Z,13Z,16Z,19Z-docosahexaenoyl)-sn-glycerol + ATP = 1-octadecanoyl-2-(4Z,7Z,10Z,13Z,16Z,19Z-docosahexaenoyl)-sn-glycero-3-phosphate + ADP + H(+) [RHEA:40359]
Member: diacylglycerol kinase (ATP) (EC 2.7.1.107); alkylglycerol kinase (EC 2.7.1.93). Genes: DGKZ (A0A2Y9FJF7)
  1,2-di-(9Z-octadecenoyl)-sn-glycerol + ATP = 1,2-di-(9Z-octadecenoyl)-sn-glycero-3-phosphate + ADP + H(+) [RHEA:40327]
  a 1,2-diacyl-sn-glycerol + ATP = a 1,2-diacyl-sn-glycero-3-phosphate + ADP + H(+) [RHEA:10272]
  1-octadecanoyl-2-(5Z,8Z,11Z,14Z-eicosatetraenoyl)-sn-glycerol + ATP = 1-octadecanoyl-2-(5Z,8Z,11Z,14Z-eicosatetraenoyl)-sn-glycero-3-phosphate + ADP + H(+) [RHEA:40323]
  1,2-didecanoyl-sn-glycerol + ATP = 1,2-didecanoyl-sn-glycero-3-phosphate + ADP + H(+) [RHEA:43428]
  1-O-hexadecyl-sn-glycerol + ATP = 1-O-hexadecyl-sn-glycero-3-phosphate + ADP + H(+) [RHEA:41672]
  1-O-alkyl-2-acyl-sn-glycerol + ATP = 1-O-alkyl-2-acyl-sn-glycero-3-phosphate + ADP + H(+) [RHEA:44072]
  1-O-hexadecyl-2-acetyl-sn-glycerol + ATP = 1-O-hexadecyl-2-acetyl-sn-glycero-3-phosphate + ADP + H(+) [RHEA:41676]
  a 1-O-alkyl-sn-glycerol + ATP = a 1-O-alkyl-sn-glycero-3-phosphate + ADP + H(+) [RHEA:16937]
  1-O-hexadecyl-2-(5Z,8Z,11Z,14Z-eicosatetraenoyl)-sn-glycerol + ATP = 1-O-hexadecyl-2-(5Z,8Z,11Z,14Z-eicosatetraenoyl)-sn-glycero-3-phosphate + ADP + H(+) [RHEA:40403]
  1-hexadecanoyl-2-(9Z-octadecenoyl)-sn-glycerol + ATP = 1-hexadecanoyl-2-(9Z-octadecenoyl)-sn-glycero-3-phosphate + ADP + H(+) [RHEA:43416]
  1-O-hexadecyl-2-(9Z-octadecenoyl)-sn-glycerol + ATP = 1-O-hexadecyl-2-(9Z-octadecenoyl)-sn-glycero-3-phosphate + ADP + H(+) [RHEA:40407]
  1-hexadecanoyl-2-(5Z,8Z,11Z,14Z-eicosatetraenoyl)-sn-glycerol + ATP = 1-hexadecanoyl-2-(5Z,8Z,11Z,14Z-eicosatetraenoyl)-sn-glycero-3-phosphate + ADP + H(+) [RHEA:40335]
  1-eicosanoyl-2-(5Z,8Z,11Z,14Z)-eicosatetraenoyl-sn-glycerol + ATP = 1-eicosanoyl-2-(5Z,8Z,11Z,14Z)-eicosatetraenoyl-sn-glycero-3-phosphate + ADP + H(+) [RHEA:40331]
  1,2-di-(5Z,8Z,11Z,14Z)-eicosatetraenoyl-sn-glycerol + ATP = 1,2-di-(5Z,8Z,11Z,14Z)-eicosatetraenoyl-sn-glycero-3-phosphate + ADP + H(+) [RHEA:40351]
  1-octadecanoyl-2-(4Z,7Z,10Z,13Z,16Z,19Z-docosahexaenoyl)-sn-glycerol + ATP = 1-octadecanoyl-2-(4Z,7Z,10Z,13Z,16Z,19Z-docosahexaenoyl)-sn-glycero-3-phosphate + ADP + H(+) [RHEA:40359]
  1-octadecanoyl-2-(9Z-octadecenoyl)-sn-glycerol + ATP = 1-octadecanoyl-2-(9Z-octadecenoyl)-sn-glycero-3-phosphate + ADP + H(+) [RHEA:43424]
  1-(9Z-octadecenoyl)-2-hexadecanoyl-sn-glycerol + ATP = 1-(9Z)-octadecenoyl-2-hexadecanoyl-sn-glycero-3-phosphate + ADP + H(+) [RHEA:43420]
  1,2-ditetradecanoyl-sn-glycerol + ATP = 1,2-ditetradecanoyl-sn-glycero-3-phosphate + ADP + H(+) [RHEA:43444]
Member: diacylglycerol kinase (ATP) (EC 2.7.1.107). Genes: DGKE (A0A2Y9EWD7)
  1,2-di-(9Z-octadecenoyl)-sn-glycerol + ATP = 1,2-di-(9Z-octadecenoyl)-sn-glycero-3-phosphate + ADP + H(+) [RHEA:40327]
  a 1,2-diacyl-sn-glycerol + ATP = a 1,2-diacyl-sn-glycero-3-phosphate + ADP + H(+) [RHEA:10272]
  1-octadecanoyl-2-(9Z,12Z)-octadecadienoyl-sn-glycerol + ATP = 1-octadecanoyl-2-(9Z,12Z-octadecadienoyl)-sn-glycero-3-phosphate + ADP + H(+) [RHEA:40339]
  1-hexadecanoyl-2-(5Z,8Z,11Z,14Z-eicosatetraenoyl)-sn-glycerol + ATP = 1-hexadecanoyl-2-(5Z,8Z,11Z,14Z-eicosatetraenoyl)-sn-glycero-3-phosphate + ADP + H(+) [RHEA:40335]
  1,2-di-(5Z,8Z,11Z,14Z)-eicosatetraenoyl-sn-glycerol + ATP = 1,2-di-(5Z,8Z,11Z,14Z)-eicosatetraenoyl-sn-glycero-3-phosphate + ADP + H(+) [RHEA:40351]
  1-eicosanoyl-2-(5Z,8Z,11Z,14Z)-eicosatetraenoyl-sn-glycerol + ATP = 1-eicosanoyl-2-(5Z,8Z,11Z,14Z)-eicosatetraenoyl-sn-glycero-3-phosphate + ADP + H(+) [RHEA:40331]
  1,2-di-(9Z,12Z-octadecadienoyl)-sn-glycerol + ATP = 1,2-di-(9Z,12Z-octadecadienoyl)-sn-glycero-3-phosphate + ADP + H(+) [RHEA:40355]
Member: diacylglycerol kinase (ATP) (EC 2.7.1.107). Genes: DGKE (A0A2Y9EVA7)
  1,2-di-(9Z-octadecenoyl)-sn-glycerol + ATP = 1,2-di-(9Z-octadecenoyl)-sn-glycero-3-phosphate + ADP + H(+) [RHEA:40327]
  a 1,2-diacyl-sn-glycerol + ATP = a 1,2-diacyl-sn-glycero-3-phosphate + ADP + H(+) [RHEA:10272]
  1-octadecanoyl-2-(9Z,12Z)-octadecadienoyl-sn-glycerol + ATP = 1-octadecanoyl-2-(9Z,12Z-octadecadienoyl)-sn-glycero-3-phosphate + ADP + H(+) [RHEA:40339]
  1,2-di-(5Z,8Z,11Z,14Z)-eicosatetraenoyl-sn-glycerol + ATP = 1,2-di-(5Z,8Z,11Z,14Z)-eicosatetraenoyl-sn-glycero-3-phosphate + ADP + H(+) [RHEA:40351]
  1-eicosanoyl-2-(5Z,8Z,11Z,14Z)-eicosatetraenoyl-sn-glycerol + ATP = 1-eicosanoyl-2-(5Z,8Z,11Z,14Z)-eicosatetraenoyl-sn-glycero-3-phosphate + ADP + H(+) [RHEA:40331]
  1-hexadecanoyl-2-(5Z,8Z,11Z,14Z-eicosatetraenoyl)-sn-glycerol + ATP = 1-hexadecanoyl-2-(5Z,8Z,11Z,14Z-eicosatetraenoyl)-sn-glycero-3-phosphate + ADP + H(+) [RHEA:40335]
  1,2-di-(9Z,12Z-octadecadienoyl)-sn-glycerol + ATP = 1,2-di-(9Z,12Z-octadecadienoyl)-sn-glycero-3-phosphate + ADP + H(+) [RHEA:40355]
